Organism: Rhizobium oryziradicis. Proteins placed by automatic annotation (unreviewed entries).

Sub-pathway: 2,5-dioxopentanoate from D-glucarate
Step 2 of 2: 5-dehydro-4-deoxyglucarate dehydratase (EC 4.2.1.41). Genes: BJF95_12405 (A0A1Q8ZK31)
  5-dehydro-4-deoxy-D-glucarate + H(+) = 2,5-dioxopentanoate + CO2 + H2O [RHEA:24608]

Pathway: D-glucarate degradation (carbohydrate acid metabolism) in Rhizobium oryziradicis.
